Glycosylphosphatidylinositol-anchor biosynthesis in Esox lucius

Class: Glycolipid biosynthesis. Proteins placed by automatic annotation (unreviewed entries).

Member: phosphatidylinositol N-acetylglucosaminyltransferase (EC 2.4.1.198). Genes: AASDH (A0A3P8YTR7)
  a 1,2-diacyl-sn-glycero-3-phospho-(1D-myo-inositol) + UDP-N-acetyl-alpha-D-glucosamine = a 6-(N-acetyl-alpha-D-glucosaminyl)-1-(1,2-diacyl-sn-glycero-3-phospho)-1D-myo-inositol + UDP + H(+) [RHEA:14789]
Other members. Genes: PIGP (C1BX37), PIGH (C1BXY9), PIGL (C1BYN0), ENSELUG00000006892.3 (A0A3P8XN19), PIGK (A0A3P8XVV0), PIGN (A0A3P8XX30), PIGS (A0A3P8YQH2), PIGO (A0A3P8YRC5), PIGU (A0A3P8YTN3), PIGG (A0A3P8YU47), PIGV (A0A3P8Z526), PIGW (A0A3P9AE66), PIGM (A0A3P9AP78), ENSELUG00000045297.1 (A0A3P9AQ19), ENSELUG00000028252.2 (A0A6Q2XDI8)
